Mismatch repair - Guptibacillus hwajinpoensis
KEGG pathway phj03430
Organism: Guptibacillus hwajinpoensis (Prokaryotes > Bacteria > Bacilli > Guptibacillus)
Genes are placed on KEGG's reference pathway by orthology. The organism may not use every step.
Class: Genetic Information Processing > Replication and repair

Genes
* LC071_05360: endonuclease MutS2 [K07456]
* LC071_07730: endonuclease MutS2 [K07456]
* mutL (LC071_22285): DNA mismatch repair endonuclease MutL [K03572]
* LC071_06200: UvrD-helicase domain-containing protein [K03657; EC 5.6.2.4]
* pcrA (LC071_13585): DNA helicase PcrA [K03657; EC 5.6.2.4]
* LC071_14100: AAA family ATPase [K03657; EC 5.6.2.4]
* LC071_03585: exodeoxyribonuclease VII small subunit [K03602; EC 3.1.11.6]
* ssb (LC071_11750): single-stranded DNA-binding protein [K03111]
* LC071_05615: DNA polymerase III subunit alpha [K02337; EC 2.7.7.7]
* LC071_22025: PolC-type DNA polymerase III [K03763; EC 2.7.7.7]
* dnaN (LC071_11855): DNA polymerase III subunit beta [K02338; EC 2.7.7.7]
* dnaX (LC071_12005): DNA polymerase III subunit gamma/tau [K02343; EC 2.7.7.7]
* holA (LC071_04400): DNA polymerase III subunit delta [K02340; EC 2.7.7.7]
* holB (LC071_12065): DNA polymerase III subunit delta' [K02341; EC 2.7.7.7]
* LC071_01790: 3'-5' exonuclease [K02342; EC 2.7.7.7]
* LC071_09645: exonuclease domain-containing protein [K02342; EC 2.7.7.7]
* LC071_19625: 3'-5' exonuclease [K02342; EC 2.7.7.7]
* ligA (LC071_13590): NAD-dependent DNA ligase LigA [K01972; EC 6.5.1.2]
